S-adenosyl-L-methionine biosynthesis in Kocuria tytonicola

Class: Amino-acid biosynthesis. Proteins placed by automatic annotation (unreviewed entries).

Sub-pathway: S-adenosyl-L-methionine from L-methionine
Step 1 of 1: methionine adenosyltransferase (EC 2.5.1.6). Genes: metK (EAE32_07705, A0A3L9L7M4)
  L-methionine + ATP + H2O = S-adenosyl-L-methionine + phosphate + diphosphate [RHEA:21080]
